IMP biosynthesis via de novo pathway in Cercopithifilaria johnstoni

Class: Purine metabolism. Proteins placed by automatic annotation (unreviewed entries).

Other members. Genes: CJOHNSTONI_LOCUS8958 (A0A8J2MD82)
